Malonyl-CoA biosynthesis in Fusobacterium ulcerans 12-1B

Class: Lipid metabolism. Proteins placed by automatic annotation (unreviewed entries).

Sub-pathway: malonyl-CoA from acetyl-CoA
Step 1 of 1: biotin carboxylase (EC 6.3.4.14). Genes: HMPREF0402_02330 (H1PV87)
  N(6)-biotinyl-L-lysyl-[protein] + hydrogencarbonate + ATP = N(6)-carboxybiotinyl-L-lysyl-[protein] + ADP + phosphate + H(+) [RHEA:13501]
Step 1 of 1: acetyl-CoA carboxytransferase (EC 2.1.3.15). Genes: accA (HMPREF0402_00897, H1PR54), accD (HMPREF0402_00898, H1PR55)
  N(6)-carboxybiotinyl-L-lysyl-[protein] + acetyl-CoA = N(6)-biotinyl-L-lysyl-[protein] + malonyl-CoA [RHEA:54728]
